Organism: Methanocaldococcus bathoardescens. Proteins placed by automatic annotation (unreviewed entries).

Sub-pathway: 5,10-methenyl-5,6,7,8-tetrahydromethanopterin from CO(2)
Step 1 of 3: formylmethanofuran dehydrogenase (EC 1.2.7.12). Genes: JH146_0671 (A0A076LB19), JH146_1419 (A0A076LDF4)
  N-formylmethanofuran + 2 oxidized [2Fe-2S]-[ferredoxin] + H2O = methanofuran + 2 reduced [2Fe-2S]-[ferredoxin] + CO2 + H(+) [RHEA:19841]
Step 2 of 3: formylmethanofuran--tetrahydromethanopterin N-formyltransferase (EC 2.3.1.101). Genes: ftr (JH146_0889, A0A076LJJ4)
  N-formylmethanofuran + 5,6,7,8-tetrahydromethanopterin + H(+) = N(5)-formyl-5,6,7,8-tetrahydromethanopterin + methanofuran [RHEA:18061]
Step 3 of 3: methenyltetrahydromethanopterin cyclohydrolase (EC 3.5.4.27). Genes: mch (JH146_0538, A0A076LFY3)
  5,10-methenyl-5,6,7,8-tetrahydromethanopterin + H2O = N(5)-formyl-5,6,7,8-tetrahydromethanopterin + H(+) [RHEA:19053]

Sub-pathway: 5,10-methylene-5,6,7,8-tetrahydromethanopterin from 5,10-methenyl-5,6,7,8-tetrahydromethanopterin (coenzyme F420 route)
Step 1 of 1: methylenetetrahydromethanopterin dehydrogenase (EC 1.5.98.1). Genes: mtd (JH146_0907, A0A076LFV7)
  5,10-methylenetetrahydromethanopterin + oxidized coenzyme F420-(gamma-L-Glu)(n) + 2 H(+) = 5,10-methenyl-5,6,7,8-tetrahydromethanopterin + reduced coenzyme F420-(gamma-L-Glu)(n) [RHEA:16721]

Sub-pathway: 5,10-methylene-5,6,7,8-tetrahydromethanopterin from 5,10-methenyl-5,6,7,8-tetrahydromethanopterin (hydrogen route)
Step 1 of 1: 5,10-methenyltetrahydromethanopterin hydrogenase (EC 1.12.98.2). Genes: hmd (JH146_1110, A0A076LHK7)
  5,10-methenyl-5,6,7,8-tetrahydromethanopterin + H2 = 5,10-methylenetetrahydromethanopterin + H(+) [RHEA:20017]

Sub-pathway: methyl-coenzyme M from 5,10-methylene-5,6,7,8-tetrahydromethanopterin
Step 1 of 2: 5,10-methylenetetrahydromethanopterin reductase (EC 1.5.98.2). Genes: mer (JH146_0139, A0A076L9K5)
  5-methyl-5,6,7,8-tetrahydromethanopterin + oxidized coenzyme F420-(gamma-L-Glu)(n) + H(+) = 5,10-methylenetetrahydromethanopterin + reduced coenzyme F420-(gamma-L-Glu)(n) [RHEA:21144]
Step 2 of 2: tetrahydromethanopterin S-methyltransferase (EC 7.2.1.4). Genes: mtrH (JH146_1047, A0A076LBV4), mtrB (JH146_1052, A0A076LBV7), mtrG (JH146_1048, A0A076LCG4), mtrC (JH146_1053, A0A076LCG8), mtrA (JH146_1049, A0A076LG75), mtrD (JH146_1054, A0A076LG81), mtrB (JH146_1050, A0A076LHF1), mtrE (JH146_1055, A0A076LHF6), mtrC (JH146_1051, A0A076LJZ0)
  5-methyl-5,6,7,8-tetrahydromethanopterin + coenzyme M + 2 Na(+)(in) = 5,6,7,8-tetrahydromethanopterin + methyl-coenzyme M + 2 Na(+)(out) [RHEA:53492]

Pathway: methanogenesis from CO(2) (one-carbon metabolism) in Methanocaldococcus bathoardescens.
